Tetrahydrofolate interconversion in Talaromyces stipitatus ATCC 10500

Class: One-carbon metabolism. Proteins placed by automatic annotation (unreviewed entries).

Member: glycine hydroxymethyltransferase (EC 2.1.2.1). Genes: TSTA_090550 (B8M1C0), TSTA_034630 (B8M705)
  (6R)-5,10-methylene-5,6,7,8-tetrahydrofolate + glycine + H2O = (6S)-5,6,7,8-tetrahydrofolate + L-serine [RHEA:15481]
Other members. Genes: TSTA_038580 (B8M3Q9), TSTA_116860 (B8MDD4), TSTA_004230 (B8MTC4)
